Organism: Vanilla planifolia
Source: MapMan bin assignment (PLAZA 5.0)

Genes assigned to this bin (1):
- HPP92_013280

MapMan bin: RNA processing > pre-mRNA splicing > U6-associated LSm accessory ribonucleoprotein complex > component LSm1
Identifier: 16.2.3.1
Parent bin: RNA processing > pre-mRNA splicing > U6-associated LSm accessory ribonucleoprotein complex
